Amino acids and related molecules in Flavobacterium seoulense EM1321
Subsystem of EMBL GEMs Flavobacterium seoulense EM1321, a genome-scale metabolic model of Flavobacterium seoulense EM1321. It holds 8 reactions and 4 genes.
The model file names no subsystems; reactions are grouped by the subsystem or pathway that their identifiers have in BiGG, VMH, KEGG or MetaCyc, so a group may be only a fragment of its pathway.

- (R)-2,3-Dihydroxy-3-methylpentanoate → H2O + R 2 Oxo 3 methylpentanoate in the cytosol. Dihydroxy acid dehydratase  2 3 dihydroxy 3 methylpentanoate, encoded by WP_035658122.1.
- H2O + L-Isoleucine + NAD+ ⇌ H+ + NADH + Ammonium + R 2 Oxo 3 methylpentanoate in the cytosol. Isoleucine dehydrogenase (EC 1.4.1.20, 1.4.1.9), no gene assigned.
- L-Glutamine + 5-[(5-phospho-1-deoxyribulos-1-ylamino)methylideneamino]-1-(5-phosphoribosyl)imidazole-4-carboxamide → 5-Amino-1-(5-Phospho-D-ribosyl)imidazole-4-carboxamide + D-erythro-1-(Imidazol-4-yl)glycerol 3-phosphate + L-Glutamate + 2 H+ in the cytosol. Imidazole glycerol 3 phosphate synthase (EC 2.4.2.-, 4.1.3.-, 4.3.2.), encoded by WP_035662185.1.
- CoA + NAD+ + S Methylmalonate semialdehyde → CO2 + NADH + Propanoyl-CoA in the cytosol. Methylmalonate semialdehyde dehydrogenase  acylating, no gene assigned.
- H+ + H2O + 1-(5-Phosphoribosyl)-AMP → 1-(5-Phosphoribosyl)-5-[(5-phosphoribosylamino)methylideneamino]imidazole-4-carboxamide in the cytosol. Phosphoribosyl AMP cyclohydrolase (EC 3.5.4.19), encoded by WP_035662182.1.
- O-Succinyl-L-homoserine + Methanethiol → H+ + L-Methionine + Succinate in the cytosol. O succinylhomoserine lyase  methanethiol (EC 4.2.99.9), no gene assigned.
- Hydrogen peroxide + L-Methionine → H2O + L Methionine S oxide in the cytosol. L methionine S oxide reductase  H2O2, encoded by WP_035658038.1.
- Reduced thioredoxin + L Methionine S oxide → H2O + L-Methionine + Oxidized thioredoxin in the cytosol. L methionine S oxide reductase  trdrd (EC 1.8.4.13, 1.8.4.14), encoded by WP_035658038.1.